DTTP biosynthesis in Bythopirellula polymerisocia

Class: Pyrimidine metabolism. Proteins placed by automatic annotation (unreviewed entries).

Member: thymidylate synthase (EC 2.1.1.45). Genes: thyA (Pla144_11640, A0A5C6D0X5)
  dUMP + (6R)-5,10-methylene-5,6,7,8-tetrahydrofolate = 7,8-dihydrofolate + dTMP [RHEA:12104]
